# Fluorobenzoate degradation - Pseudoduganella flava
KEGG pathway mfla00364
Organism: Pseudoduganella flava (Prokaryotes > Bacteria > Betaproteobacteria > Pseudoduganella)
Genes are placed on KEGG's reference pathway by orthology. The organism may not use every step.
Class: Metabolism > Xenobiotics biodegradation and metabolism

[Reactions]
  5-Fluoromuconolactone => 2-Maleylacetate. 5-Fluoromuconolactone + H2O <=> 2-Maleylacetate + Hydrofluoric acid (R08120, EC 3.1.1.45). Catalysed by carboxymethylenebutenolidase: GO485_20510.
  4-Fluoromuconolactone => 2-Maleylacetate. 4-Fluoromuconolactone + H2O <=> 2-Maleylacetate + Hydrofluoric acid (R08121, EC 3.1.1.45). Catalysed by carboxymethylenebutenolidase: GO485_20510.
